L-histidine biosynthesis in Legionella parisiensis

Class: Amino-acid biosynthesis. Proteins placed by automatic annotation (unreviewed entries).

Sub-pathway: L-histidine from 5-phospho-alpha-D-ribose 1-diphosphate
Step 1 of 9: ATP phosphoribosyltransferase (EC 2.4.2.17). Genes: hisG (lpari_01740, A0A1E5JT90)
  1-(5-phospho-beta-D-ribosyl)-ATP + diphosphate = 5-phospho-alpha-D-ribose 1-diphosphate + ATP [RHEA:18473]
Step 3 of 9: phosphoribosyl-AMP cyclohydrolase (EC 3.5.4.19); phosphoribosyl-ATP diphosphatase (EC 3.6.1.31). Genes: hisI (lpari_01733, A0A1E5JRV2)
  1-(5-phospho-beta-D-ribosyl)-5'-AMP + H2O = 1-(5-phospho-beta-D-ribosyl)-5-[(5-phospho-beta-D-ribosylamino)methylideneamino]imidazole-4-carboxamide [RHEA:20049]
  1-(5-phospho-beta-D-ribosyl)-ATP + H2O = 1-(5-phospho-beta-D-ribosyl)-5'-AMP + diphosphate + H(+) [RHEA:22828]
Step 4 of 9: 1-(5-phosphoribosyl)-5-[(5-phosphoribosylamino)methylideneamino]imidazole-4-carboxamide isomerase (EC 5.3.1.16). Genes: hisA (lpari_01735, A0A1E5JS66)
  1-(5-phospho-beta-D-ribosyl)-5-[(5-phospho-beta-D-ribosylamino)methylideneamino]imidazole-4-carboxamide = 5-[(5-phospho-1-deoxy-D-ribulos-1-ylimino)methylamino]-1-(5-phospho-beta-D-ribosyl)imidazole-4-carboxamide [RHEA:15469]
Step 5 of 9: imidazole glycerol-phosphate synthase (EC 4.3.2.10). Genes: hisF (lpari_01734, A0A1E5JRW0)
  5-[(5-phospho-1-deoxy-D-ribulos-1-ylimino)methylamino]-1-(5-phospho-beta-D-ribosyl)imidazole-4-carboxamide + L-glutamine = D-erythro-1-(imidazol-4-yl)glycerol 3-phosphate + 5-amino-1-(5-phospho-beta-D-ribosyl)imidazole-4-carboxamide + L-glutamate + H(+) [RHEA:24793]
Step 5 of 9: imidazole glycerol-phosphate synthase (EC 4.3.2.10); glutaminase (EC 3.5.1.2). Genes: hisH2 (lpari_01736, A0A1E5JRV0)
  5-[(5-phospho-1-deoxy-D-ribulos-1-ylimino)methylamino]-1-(5-phospho-beta-D-ribosyl)imidazole-4-carboxamide + L-glutamine = D-erythro-1-(imidazol-4-yl)glycerol 3-phosphate + 5-amino-1-(5-phospho-beta-D-ribosyl)imidazole-4-carboxamide + L-glutamate + H(+) [RHEA:24793]
  L-glutamine + H2O = L-glutamate + NH4(+) [RHEA:15889]
Step 6 of 9: imidazoleglycerol-phosphate dehydratase (EC 4.2.1.19); histidinol-phosphatase (EC 3.1.3.15). Genes: hisB (lpari_01737, A0A1E5JRW8)
  D-erythro-1-(imidazol-4-yl)glycerol 3-phosphate = 3-(imidazol-4-yl)-2-oxopropyl phosphate + H2O [RHEA:11040]
  L-histidinol phosphate + H2O = L-histidinol + phosphate [RHEA:14465]
Step 7 of 9: histidinol-phosphate transaminase (EC 2.6.1.9). Genes: hisC (lpari_01738, A0A1E5JRU4), hisC2 (lpari_01100, A0A1E5JTS2)
  L-histidinol phosphate + 2-oxoglutarate = 3-(imidazol-4-yl)-2-oxopropyl phosphate + L-glutamate [RHEA:23744]
Step 9 of 9: histidinol dehydrogenase (EC 1.1.1.23). Genes: hisD (lpari_01739, A0A1E5JRV7)
  L-histidinol + 2 NAD(+) + H2O = L-histidine + 2 NADH + 3 H(+) [RHEA:20641]
